EMBL GEMs Microbacterium resistens NBRC 103078: Amino Acid Metabolism
Organism: Microbacterium resistens NBRC 103078
4 reactions and 7 genes.
The model file names no subsystems; reactions are grouped by the subsystem or pathway that their identifiers have in BiGG, VMH, KEGG or MetaCyc, so a group may be only a fragment of its pathway.

reaction | equation | compartment | EC | gene rule | PMID
ALAD_L: L-alanine dehydrogenase | L-Alanine + H2O + NAD+ -> H+ + NADH + Ammonium + Pyruvate | cytosol | 1.4.1.1 | WP_067242934.1 | -
PLPS: Pyridoxal-5-phosphate synthase | Glyceraldehyde 3-phosphate + L-Glutamine + Alpha-D-Ribose 5-phosphate -> L-Glutamate + H+ + 3 H2O + Phosphate + Pyridoxal 5'-phosphate | cytosol | - | WP_067242991.1 and WP_084344298.1 | -
ORNTAC: Ornithine transacetylase | N2-Acetyl-L-ornithine + L-Glutamate <-> N-Acetyl-L-glutamate + Ornithine | cytosol | 2.3.1.35 | WP_067249530.1 or WP_067250082.1 | -
PUTA3 | L-Glutamate 5-semialdehyde + H2O + NAD+ -> L-Glutamate + 2 H+ + NADH | cytosol | 1.2.1.88 | WP_084344911.1 or WP_084344933.1 | -